Organism: Brachyspira pilosicoli 95/1000. Proteins placed by automatic annotation (unreviewed entries).

Sub-pathway: UDP from UMP (UMPK route)
Step 1 of 1: UMP kinase (EC 2.7.4.22). Genes: pryH (BP951000_0576, D8IBQ4)
  UMP + ATP = UDP + ADP [RHEA:24400]

Sub-pathway: CTP from UDP
Step 2 of 2: CTP synthase (glutamine hydrolyzing) (EC 6.3.4.2). Genes: pyrG (BP951000_1986, D8IFP1)
  UTP + L-glutamine + ATP + H2O = CTP + L-glutamate + ADP + phosphate + 2 H(+) [RHEA:26426]
  L-glutamine + H2O = L-glutamate + NH4(+) [RHEA:15889]
  UTP + NH4(+) + ATP = CTP + ADP + phosphate + 2 H(+) [RHEA:16597]

Pathway: CTP biosynthesis via de novo pathway (pyrimidine metabolism) in Brachyspira pilosicoli 95/1000.
